# Starch and sucrose metabolism - Seriola lalandi dorsalis (Yellowtail amberjack)
KEGG pathway slal00500
Organism: Seriola lalandi dorsalis (Yellowtail amberjack) (Eukaryotes > Animals > Fishes > other Teleostei)
Genes are placed on KEGG's reference pathway by orthology. The organism may not use every step.
Class: Metabolism > Carbohydrate metabolism

Glycogen biosynthesis, glucose-1P => glycogen/starch (module M00854, complete in this genome):
Step 1: D-Glucose 1-phosphate => UDP-glucose. UTP + D-Glucose 1-phosphate <=> Diphosphate + UDP-glucose (R00289, EC 2.7.7.9). Catalysed by UTP--glucose-1-phosphate uridylyltransferase: 111658340, ugp2b (111662018).
Step 2: UDP-glucose => Amylose. UDP-glucose + Amylose <=> UDP + Amylose (R00292, EC 2.4.1.11). Catalysed by glycogen synthase: gys1 (111649091), gys2 (111664253); glycogenin: gyg1b (111656272), 111665857, gyg2 (111670275).
Step 3: From the substrate of step 1: D-Glucose 1-phosphate => ADP-glucose. Reaction R00948. No gene is listed for this step.
Step 4: ADP-glucose => Amylose. Reaction R02421. No gene is listed for this step.
Step 5: Amylose <=> Starch (R02110, EC 2.4.1.18). Catalysed by 1,4-alpha-glucan branching enzyme: gbe1b (111653146).

Glycogen degradation, glycogen => glucose-6P (module M00855, complete in this genome):
Step 1: Starch => D-Glucose 1-phosphate. Starch + Orthophosphate <=> Amylose + D-Glucose 1-phosphate (R02111, EC 2.4.1.1). Catalysed by glycogen phosphorylase: pygb (111646229), pygl (111665811), 111666139, pygmb (111667974); glycogen debranching enzyme: agla (111648380), 111665497.
Step 2: D-Glucose 1-phosphate <=> D-Glucose 6-phosphate (R08639, EC 5.4.2.2). Catalysed by phosphoglucomutase: pgm1 (111645342), 111670518.

Further reactions:
- D-Glucose => D-Glucose 6-phosphate. ATP + D-Glucose <=> ADP + D-Glucose 6-phosphate (R00299, EC 2.7.1.1, 2.7.1.2). Catalysed by hexokinase: 111645929, hk1 (111645930), hk2 (111648003), 111656093, 111665631; glucokinase: gck (111654902).
- D-Glucose 6-phosphate => D-Glucose. D-Glucose 6-phosphate + H2O <=> D-Glucose + Orthophosphate (R00303, EC 3.1.3.9). Catalysed by glucose-6-phosphatase: g6pc2 (111654531), g6pc1a.1 (111656130), g6pc3 (111656159), g6pc1a.2 (111656166).
- alpha,alpha-Trehalose => D-Glucose. alpha,alpha-Trehalose + H2O <=> 2 D-Glucose (R00010, EC 3.2.1.28). Catalysed by alpha,alpha-trehalase: treh (111662271).
- D-Glucose 6-phosphate <=> D-Fructose 6-phosphate (R00771, EC 5.3.1.9). Catalysed by glucose-6-phosphate isomerase: gpib (111672282).
- D-Glucose 1-phosphate => alpha-D-Glucose 1,6-bisphosphate. 3-Phospho-D-glyceroyl phosphate + D-Glucose 1-phosphate <=> 3-Phospho-D-glycerate + alpha-D-Glucose 1,6-bisphosphate (R01660, EC 2.7.1.106). Catalysed by glucose-1,6-bisphosphate synthase: pgm2l1 (111663356).
- Cellobiose => D-Glucose. Cellobiose + H2O <=> 2 D-Glucose (R00306, EC 3.2.1.21). Catalysed by beta-glucosidase: gba3 (111665942).
- Cellodextrin => Cellobiose + D-Glucose. Cellodextrin + (n-2) H2O <=> (n-2) D-Glucose + Cellobiose (R02887, EC 3.2.1.21). Catalysed by beta-glucosidase: gba3.
- Starch => D-Glucose. Starch + H2O <=> D-Glucose + Starch (R01790, EC 3.2.1.3). Catalysed by maltase-glucoamylase: si (111652647).
- Starch <=> Dextrin + Maltose (R02112, EC 3.2.1.1). Catalysed by alpha-amylase: 111655876, 111655877.
- Maltose => D-Glucose. Maltose + H2O <=> 2 D-Glucose (R00028, EC 3.2.1.20). Catalysed by maltase-glucoamylase: si; lysosomal alpha-glucosidase: gaa2 (111655551), gaa (111667512); neutral alpha-glucosidase C: ganc (111646785).
- Dextrin => D-Glucose. Dextrin + H2O <=> D-Glucose + Dextrin (R01791, EC 3.2.1.3). Catalysed by maltase-glucoamylase: si.
- Maltodextrin => Maltose. Maltodextrin + H2O <=> Maltose (R11262, EC 3.2.1.1). Catalysed by alpha-amylase: 111655876, 111655877.
- UDP-glucose => D-Glucose 1-phosphate. UDP-glucose + H2O <=> UMP + D-Glucose 1-phosphate (R00287, EC 3.6.1.9). Catalysed by ectonucleotide pyrophosphatase/phosphodiesterase family member 1/3: enpp1 (111661510), 111665679.
- Sucrose => D-Glucose + D-Fructose. Sucrose + H2O <=> D-Fructose + D-Glucose (R00801, EC 3.2.1.20). Catalysed by maltase-glucoamylase: si; lysosomal alpha-glucosidase: gaa2, gaa; neutral alpha-glucosidase C: ganc.
- D-Fructose => D-Fructose 6-phosphate. ATP + D-Fructose <=> ADP + D-Fructose 6-phosphate (R00760, EC 2.7.1.1). Catalysed by hexokinase: 111645929, hk1, hk2, 111656093, 111665631.
- beta-D-Glucoside => D-Glucose. beta-D-Glucoside + H2O <=> D-Glucose + ROH (R03527, EC 3.2.1.21). Catalysed by beta-glucosidase: gba3.

Other genes on the map:
- pgm2 (111664103): phosphoglucomutase-2 [K15779; EC 5.4.2.2, 5.4.2.7]

Modules complete in this genome:
- Glycogen degradation, glycogen => glucose-6P (M00855)
- Glycogen biosynthesis, glucose-1P => glycogen/starch (M00854)
